IMP biosynthesis via salvage pathway in Nicotiana tabacum

Class: Purine metabolism. Proteins placed by automatic annotation (unreviewed entries).

Sub-pathway: IMP from AMP
Step 1 of 1: AMP deaminase (EC 3.5.4.6). Genes: LOC107782250 (A0A1S3Z2E7), LOC107789715 (A0A1S3ZRU6)
  AMP + H2O + H(+) = IMP + NH4(+) [RHEA:14777]

Sub-pathway: IMP from hypoxanthine
Step 1 of 1: hypoxanthine phosphoribosyltransferase (EC 2.4.2.8). Genes: LOC107768980 (A0A1S3XUL8)
  IMP + diphosphate = hypoxanthine + 5-phospho-alpha-D-ribose 1-diphosphate [RHEA:17973]
